Organism: Neorhizobium alkalisoli. Proteins placed by automatic annotation (unreviewed entries).

Member: glycine hydroxymethyltransferase (EC 2.1.2.1); D-alanine 2-hydroxymethyltransferase (EC 2.1.2.7). Genes: glyA (FHW37_102372, A0A561R2E1)
  (6R)-5,10-methylene-5,6,7,8-tetrahydrofolate + glycine + H2O = (6S)-5,6,7,8-tetrahydrofolate + L-serine [RHEA:15481]
  (6R)-5,10-methylene-5,6,7,8-tetrahydrofolate + D-alanine + H2O = 2-methylserine + (6S)-5,6,7,8-tetrahydrofolate [RHEA:10064]
Member: methylenetetrahydrofolate reductase (NADH) (EC 1.5.1.54); methylenetetrahydrofolate reductase [NAD(P)H] (EC 1.5.1.20). Genes: FHW37_103268 (A0A561QVL8)
  (6S)-5-methyl-5,6,7,8-tetrahydrofolate + NAD(+) = (6R)-5,10-methylene-5,6,7,8-tetrahydrofolate + NADH + H(+) [RHEA:19821]
Member: formate--tetrahydrofolate ligase (EC 6.3.4.3). Genes: fhs (FHW37_103492, A0A561QWA2)
  (6S)-5,6,7,8-tetrahydrofolate + formate + ATP = (6R)-10-formyltetrahydrofolate + ADP + phosphate [RHEA:20221]
Member: methylenetetrahydrofolate dehydrogenase (NADP(+)) (EC 1.5.1.5); methenyltetrahydrofolate cyclohydrolase (EC 3.5.4.9). Genes: folD (FHW37_104670, A0A561QSM0)
  (6R)-5,10-methylene-5,6,7,8-tetrahydrofolate + NADP(+) = (6R)-5,10-methenyltetrahydrofolate + NADPH [RHEA:22812]
  (6R)-5,10-methenyltetrahydrofolate + H2O = (6R)-10-formyltetrahydrofolate + H(+) [RHEA:23700]

Pathway: tetrahydrofolate interconversion (one-carbon metabolism) in Neorhizobium alkalisoli.
